Organism: Oxynema aestuarii AP17. Proteins placed by automatic annotation (unreviewed entries).

Sub-pathway: D-ribose 5-phosphate from beta-D-ribopyranose
Step 2 of 2: ribokinase (EC 2.7.1.15). Genes: rbsK (HCG48_06325, A0A6H1TUY8)
  D-ribose + ATP = D-ribose 5-phosphate + ADP + H(+) [RHEA:13697]

Pathway: D-ribose degradation (carbohydrate metabolism) in Oxynema aestuarii AP17.
